Organism: Gossypium hirsutum
Source: MapMan bin assignment (PLAZA 5.0)

UFM1-specific protease (2):
Gohir.A03G063200, Gohir.D03G103100

MapMan bin: Protein homeostasis > ubiquitin-proteasome system > ubiquitin-fold protein deconjugation > UFM deconjugation
Identifier: 19.2.3.4
Parent bin: Protein homeostasis > ubiquitin-proteasome system > ubiquitin-fold protein deconjugation
Child terms with annotated genes: Protein homeostasis > ubiquitin-proteasome system > ubiquitin-fold protein deconjugation > UFM deconjugation > UFM1-specific protease (2)
